# Biosynthesis of unsaturated fatty acids - Mycolicibacterium boenickei
KEGG pathway mbok01040
Organism: Mycolicibacterium boenickei (Prokaryotes > Bacteria > Actinomycetota > Mycolicibacterium)
The steps and any description are KEGG's general ones. This genome's genes are matched to them by orthology.
Class: Metabolism > Lipid metabolism

Reactions:
  (6Z,9Z,12Z,15Z,18Z,21Z)-Tetracosahexaenoyl-CoA => (2E,6Z,9Z,12Z,15Z,18Z,21Z)-Tetracosaheptaenoyl-CoA. (6Z,9Z,12Z,15Z,18Z,21Z)-Tetracosahexaenoyl-CoA + Oxygen <=> (2E,6Z,9Z,12Z,15Z,18Z,21Z)-Tetracosaheptaenoyl-CoA + Hydrogen peroxide (R07934, EC 1.3.3.6). Catalysed by acyl-CoA oxidase: MBOE_34970.
  (6Z,9Z,12Z,15Z,18Z)-Tetracosapentaenoyl-CoA => (2E,6Z,9Z,12Z,15Z,18Z)-Tetracosahexaenoyl-CoA. (6Z,9Z,12Z,15Z,18Z)-Tetracosapentaenoyl-CoA + Oxygen <=> (2E,6Z,9Z,12Z,15Z,18Z)-Tetracosahexaenoyl-CoA + Hydrogen peroxide (R07950, EC 1.3.3.6). Catalysed by acyl-CoA oxidase: MBOE_34970.
  Palmitoyl-CoA => Hexadecanoic acid. Palmitoyl-CoA + H2O <=> CoA + Hexadecanoic acid (R01274, EC 3.1.2.20). Catalysed by acyl-CoA thioesterase II: MBOE_38880, MBOE_43970, tesB (MBOE_47140), MBOE_50680, MBOE_58400.
  Octadecanoyl-[acyl-carrier protein] => Oleoyl-[acyl-carrier protein]. Octadecanoyl-[acyl-carrier protein] + 2 Reduced ferredoxin + Oxygen + 2 H+ <=> Oleoyl-[acyl-carrier protein] + 2 Oxidized ferredoxin + 2 H2O (R03370, EC 1.14.19.2). Catalysed by acyl-[acyl-carrier protein] desaturase: MBOE_02190, MBOE_08630, MBOE_20850, MBOE_21630, MBOE_42920; acyl-[acyl-carrier protein] desaturase: MBOE_27070.
  Links Stearoyl-CoA and Oleoyl-CoA. Stearoyl-CoA + NADPH + H+ + Oxygen <=> Oleoyl-CoA + NADP+ + 2 H2O (R12048, EC 1.14.19.-). Catalysed by NADPH-dependent stearoyl-CoA 9-desaturase: MBOE_00940, MBOE_14920, MBOE_55630, MBOE_56780; stearoyl-CoA 9-desaturase NADPH oxidoreductase: MBOE_55640, MBOE_56790.
